AGORA2 Proteus vulgaris NCTC401: Galactose metabolism
Organism: Proteus vulgaris NCTC401
6 reactions and 7 genes.
Reactions are grouped by the subsystem they have in other AGORA2 strains.

1. Galactokinase (GALK), EC 2.7.1.6
   ATP + D-Galactose -> ADP + D-galactopyranose 1-phosphate + proton  (cytoplasm)
   Genes: Proteus_vulgaris_NCTC401__.RAST.CDS.1184

2. Galactose-1-Phosphate Uridylyltransferase (GALT), EC 2.7.7.10, 2.7.7.64
   D-galactopyranose 1-phosphate + proton + UTP <-> Diphosphate + UDP-D-galactose(2-)  (cytoplasm)
   Genes: Proteus_vulgaris_NCTC401__.RAST.CDS.1185

3. UDPglucose 4-Epimerase (UDPG4E), EC 5.1.3.2
   UDPglucose <-> UDP-D-galactose(2-)  (cytoplasm)
   Genes: Proteus_vulgaris_NCTC401__.RAST.CDS.2940 or Proteus_vulgaris_NCTC401__.RAST.CDS.1186

4. UDPglucose-Hexose-1-Phosphate Uridylyltransferase (UGLT), EC 2.7.7.12
   D-galactopyranose 1-phosphate + UDPglucose <-> D-Glucose 1-phosphate + UDP-D-galactose(2-)  (cytoplasm)

5. UTP-Glucose-1-Phosphate Uridylyltransferase (GALU), EC 2.7.7.9
   D-Glucose 1-phosphate + proton + UTP <-> Diphosphate + UDPglucose  (cytoplasm)
   Genes: Proteus_vulgaris_NCTC401__.RAST.CDS.3251 or Proteus_vulgaris_NCTC401__.RAST.CDS.212

6. Tagatose-bisphosphate aldolase (TGBPA), EC 4.1.2.40
   D-Tagatose 1,6-biphosphate <-> Dihydroxyacetone phosphate + Glyceraldehyde 3-phosphate  (cytoplasm)
   Genes: Proteus_vulgaris_NCTC401__.RAST.CDS.1339